Tetrahydrofolylpolyglutamate biosynthesis in Anisakis simplex

Class: Cofactor biosynthesis. Proteins placed by automatic annotation (unreviewed entries).

Member: tetrahydrofolate synthase (EC 6.3.2.17). Genes: ASIM_LOCUS12619 (A0A0M3JXR3)
  (6S)-5,6,7,8-tetrahydrofolyl-(gamma-L-Glu)(n) + L-glutamate + ATP = (6S)-5,6,7,8-tetrahydrofolyl-(gamma-L-Glu)(n+1) + ADP + phosphate + H(+) [RHEA:10580]
